Pathway: DNA replication - Pteropus vampyrus (large flying fox)
KEGG pathway pvp03030
Organism: Pteropus vampyrus (large flying fox) (Eukaryotes > Animals > Mammals > Chiroptera)
The steps and any description are KEGG's general ones. This genome's genes are matched to them by orthology.
Class: Genetic Information Processing > Replication and repair

A complex network of interacting proteins and enzymes is required for DNA replication. Generally, DNA replication follows a multistep enzymatic pathway. At the DNA replication fork, a DNA helicase (DnaB or MCM complex) precedes the DNA synthetic machinery and unwinds the duplex parental DNA in cooperation with the SSB or RPA. On the leading strand, replication occurs continuously in a 5 to 3 direction, whereas on the lagging strand, DNA replication occurs discontinuously by synthesis and joining of short Okazaki fragments. In prokaryotes, the leading strand replication apparatus consists of a DNA polymerase (pol III core), a sliding clamp (beta), and a clamp loader (gamma delta complex). The DNA primase (DnaG) is needed to form RNA primers. Normally, during replication of the lagging-strand DNA template, an RNA primer is removed either by an RNase H or by the 5 to 3 exonuclease activity of DNA pol I, and the DNA ligase joins the Okazaki fragments. In eukaryotes, three DNA polymerases (alpha, delta, and epsilon) have been identified. DNA primase forms a permanent complex with DNA polymerase alpha. PCNA and RFC function as a clamp and a clamp loader. FEN 1 and RNase H1 remove the RNA from the Okazaki fragments and DNA ligase I joins the DNA.

[Genes]
MCM5 (105288302): DNA replication licensing factor MCM5 [K02209; EC 5.6.2.3]
MCM6 (105288369): LOW QUALITY PROTEIN: DNA replication licensing factor MCM6 [K02542; EC 5.6.2.3]
105288711: replication factor A2 [K10739]
RFC5 (105289261): replication factor C subunit 5 [K10756]
RPA2 (105290689): replication protein A 32 kDa subunit [K10739]
POLE4 (105290721): DNA polymerase epsilon subunit 4 [K03506; EC 2.7.7.7]
SSBP1 (105291600): single-stranded DNA-binding protein, mitochondrial [K03111]
RPA1 (105291850): replication protein A 70 kDa DNA-binding subunit isoform X1 [K07466]
POLE3 (105292634): DNA polymerase epsilon subunit 3 [K02326; EC 2.7.7.7]
105293309: replication factor C subunit 3/5 [K10756]
RPA3 (105294089): replication protein A 14 kDa subunit isoform X1 [K10740]
RFC1 (105295914): replication factor C subunit 1 isoform X4 [K10754]
FEN1 (105297784): flap endonuclease 1 [K04799; EC 3.1.-.-]
POLA2 (105297888): DNA polymerase alpha subunit B isoform X2 [K02321]
RNASEH2B (105298882): ribonuclease H2 subunit B isoform X2 [K10744]
PCNA (105299404): proliferating cell nuclear antigen [K04802]
POLE (105299555): DNA polymerase epsilon catalytic subunit A isoform X3 [K02324; EC 2.7.7.7]
RFC2 (105299670): replication factor C subunit 2 isoform X1 [K10755]
DNA2 (105300093): DNA replication ATP-dependent helicase/nuclease DNA2 isoform X1 [K10742; EC 5.6.2.3, 3.1.-.-]
RNASEH1 (105301659): ribonuclease H1 [K03469; EC 3.1.26.4]
105301780: DNA polymerase delta catalytic subunit [K02327; EC 2.7.7.7]
PRIM1 (105302562): DNA primase small subunit isoform X1 [K02684; EC 2.7.7.102]
POLE2 (105302774): DNA polymerase epsilon subunit 2 [K02325; EC 2.7.7.7]
MCM2 (105302822): DNA replication licensing factor MCM2 [K02540; EC 5.6.2.3]
POLD3 (105303630): DNA polymerase delta subunit 3 [K03504]
LIG1 (105304204): DNA ligase 1 [K10747; EC 6.5.1.1, 6.5.1.6, 6.5.1.7]
MCM3 (105304792): DNA replication licensing factor MCM3 [K02541; EC 5.6.2.3]
POLA1 (105307097): DNA polymerase alpha catalytic subunit [K02320; EC 2.7.7.7]
RNASEH2A (105307167): ribonuclease H2 subunit A [K10743; EC 3.1.26.4]
RFC4 (105307810): replication factor C subunit 4 [K10755]
POLD2 (105308745): DNA polymerase delta subunit 2 [K02328]
MCM4 (105309247): DNA replication licensing factor MCM4 [K02212; EC 5.6.2.3]
POLD4 (105309921): DNA polymerase delta subunit 4 [K03505]
MCM7 (105310222): DNA replication licensing factor MCM7 isoform X1 [K02210; EC 5.6.2.3]
RPA4 (111746329): LOW QUALITY PROTEIN: replication protein A 30 kDa subunit [K10741]
